# Ubiquinone and other terpenoid-quinone biosynthesis - Lactobacillus amylovorus 30SC
KEGG pathway lai00130
Organism: Lactobacillus amylovorus 30SC (Prokaryotes > Bacteria > Bacilli > Lactobacillus)
Genes are placed on KEGG's reference pathway by orthology. The organism may not use every step.
Class: Metabolism > Metabolism of cofactors and vitamins

Ubiquinone (UQ), also called coenzyme Q, and plastoquinone (PQ) are electron carriers in oxidative phosphorylation and photosynthesis, respectively. The quinoid nucleus of ubiquinone is derived from the shikimate pathway; 4-hydroxybenzoate is directly formed from chorismate in bacteria, while it can be formed from either chorismate or tyrosine in yeast. The following biosynthesis of terpenoid moiety involves reactions of prenylation, decarboxylation, and three hydroxylations alternating with three methylations. The order of these reactions are somewhat different between bacteria and yeast. Phylloquinone (vitamin K1), menaquinone (vitamin K2), and tocopherol (vitamin E) are fat-soluble vitamins. Phylloquinone is a compound present in all photosynthetic plants serving as a cofactor for photosystem I-mediated electron transport. Menaquinone is an obligatory component of the electron-transfer pathway in bacteria.

Reactions:
  Phylloquinone => Phylloquinol. Phylloquinone + NADH + H+ <=> Phylloquinol + NAD+ (R03816, EC 1.6.5.2). Catalysed by NAD(P)H dehydrogenase (quinone): LAC30SC_05535.
  Menaquinone => Menaquinol. Menaquinone + H+ + NADH <=> Menaquinol + NAD+ (R02964, EC 1.6.5.2). Catalysed by NAD(P)H dehydrogenase (quinone): LAC30SC_05535.
